A KEGG organism pathway
Organism: Thermosediminibacter oceani (Prokaryotes > Bacteria > Clostridia > Thermosediminibacter)
The steps and any description are KEGG's general ones. This genome's genes are matched to them by orthology.

[Reactions]
  D-Glucose 1-phosphate => UDP-glucose. UTP + D-Glucose 1-phosphate <=> Diphosphate + UDP-glucose (R00289, EC 2.7.7.9). Catalysed by UTP--glucose-1-phosphate uridylyltransferase: Toce_0480.
  UDP-glucose => Amylose. UDP-glucose + Amylose <=> UDP + Amylose (R00292, EC 2.4.1.11). Catalysed by glycogen synthase: Toce_0491.
  D-Glucose 1-phosphate <=> D-Glucose 6-phosphate (R08639, EC 5.4.2.2). Catalysed by phosphomannomutase / phosphoglucomutase: Toce_0825.
  D-Glucose => D-Glucose 6-phosphate. ATP + D-Glucose <=> ADP + D-Glucose 6-phosphate (R00299, EC 2.7.1.2). Catalysed by glucokinase: Toce_1809.
  alpha,alpha-Trehalose => D-Glucose + beta-D-Glucose 1-phosphate. alpha,alpha-Trehalose + Orthophosphate <=> D-Glucose + beta-D-Glucose 1-phosphate (R02727, EC 2.4.1.64). Catalysed by alpha,alpha-trehalose phosphorylase: Toce_1770.
  beta-D-Glucose 1-phosphate <=> D-Glucose 6-phosphate (R11310, EC 5.4.2.6). Catalysed by beta-phosphoglucomutase: Toce_1769.
  D-Glucose 6-phosphate <=> D-Fructose 6-phosphate (R00771, EC 5.3.1.9). Catalysed by glucose/mannose-6-phosphate isomerase: Toce_0846.
  Cellobiose => 6-Phospho-beta-D-glucosyl-(1,4)-D-glucose. Protein N(pi)-phospho-L-histidine + Cellobiose <=> Protein histidine + 6-Phospho-beta-D-glucosyl-(1,4)-D-glucose (R11172, EC 2.7.1.205). Catalysed by cellobiose PTS system EIIA component: Toce_0265, Toce_0340, Toce_1982; cellobiose PTS system EIIB component: Toce_0269, Toce_0338, Toce_1984; cellobiose PTS system EIIC component: Toce_0267, Toce_0339, Toce_1983.
  6-Phospho-beta-D-glucosyl-(1,4)-D-glucose => D-Glucose 6-phosphate + D-Glucose. 6-Phospho-beta-D-glucosyl-(1,4)-D-glucose + H2O <=> D-Glucose + D-Glucose 6-phosphate (R00839, EC 3.2.1.86). Catalysed by 6-phospho-beta-glucosidase: Toce_0345, Toce_1700.
  Dextrin => D-Glucose. Dextrin + H2O <=> D-Glucose + Dextrin (R01791, EC 3.2.1.10). Catalysed by oligo-1,6-glucosidase: Toce_1741.
  Sucrose => D-Glucose + D-Fructose. Sucrose + H2O <=> D-Fructose + D-Glucose (R00801, EC 3.2.1.10). Catalysed by oligo-1,6-glucosidase: Toce_1741.
  Isomaltose => D-Glucose. Isomaltose + H2O <=> alpha-D-Glucose + D-Glucose (R01718, EC 3.2.1.10). Catalysed by oligo-1,6-glucosidase: Toce_1741.

The pathway described above: Starch and sucrose metabolism - Thermosediminibacter oceani
KEGG pathway toc00500
Class: Metabolism > Carbohydrate metabolism
